7,8-dihydroneopterin triphosphate biosynthesis in Streptomyces paludis

Class: Cofactor biosynthesis. Proteins placed by automatic annotation (unreviewed entries).

Sub-pathway: 7,8-dihydroneopterin triphosphate from GTP
Step 1 of 1: GTP cyclohydrolase I (EC 3.5.4.16). Genes: folE (DVK44_13365, A0A345HPB6), DVK44_27730 (A0A345HVW1)
  GTP + H2O = 7,8-dihydroneopterin 3'-triphosphate + formate + H(+) [RHEA:17473]
